Amino acid metabolism > biosynthesis > aspartate family > aspartate-derived amino acids > isoleucine > threonine reactive imine intermediate deaminase (RidA)
Calamus simplicifolius, MapMan bin assignment (PLAZA 5.0)

Identifier: 4.1.2.2.8.1
Parent bin: Amino acid metabolism > biosynthesis > aspartate family > aspartate-derived amino acids > isoleucine

Genes assigned to this bin (1):
- CALSI_Maker00046132
